# Sulfur metabolism - Glutamicibacter nicotianae
KEGG pathway gnc00920
Organism: Glutamicibacter nicotianae (Prokaryotes > Bacteria > Actinomycetota > Glutamicibacter)
Genes are placed on KEGG's reference pathway by orthology. The organism may not use every step.
Class: Metabolism > Energy metabolism

## Cysteine biosynthesis, serine => cysteine (module M00021, complete in this genome)
1) L-Serine => O-Acetyl-L-serine. L-Serine + Acetyl-CoA <=> O-Acetyl-L-serine + CoA (R00586, EC 2.3.1.30). Catalysed by serine O-acetyltransferase: cysE (QQS42_07905).
2) O-Acetyl-L-serine + Hydrogen sulfide => L-Cysteine. O-Acetyl-L-serine + Hydrogen sulfide <=> L-Cysteine + Acetate (R00897, EC 2.5.1.47). Catalysed by cysteine synthase: cysK (QQS42_07910), QQS42_08995.

## Assimilatory sulfate reduction, sulfate => H2S (module M00176, partly present)
1) Sulfate <=> Adenylyl sulfate. ATP + Sulfate <=> Diphosphate + Adenylyl sulfate (R00529, EC 2.7.7.4). Catalysed by sulfate adenylyltransferase subunit 1: QQS42_09260; sulfate adenylyltransferase subunit 2: cysD (QQS42_09265).
2) Adenylyl sulfate => 3'-Phosphoadenylyl sulfate. Reaction R00509. No gene is listed for this step.
3) 3'-Phosphoadenylyl sulfate => Sulfite. Thioredoxin + 3'-Phosphoadenylyl sulfate <=> Thioredoxin disulfide + Sulfite + Adenosine 3',5'-bisphosphate (R02021, EC 1.8.4.8). Catalysed by phosphoadenosine phosphosulfate reductase: QQS42_09270.
4) Sulfite <=> Hydrogen sulfide. Hydrogen sulfide + 6 Oxidized ferredoxin + 3 H2O <=> Sulfite + 6 Reduced ferredoxin + 6 H+ (R00859, EC 1.8.7.1). Catalysed by sulfite reductase (ferredoxin): QQS42_09275.

## Further reactions
- O-Succinyl-L-homoserine + Hydrogen sulfide => Succinate + L-Homocysteine. O-Succinyl-L-homoserine + Hydrogen sulfide <=> L-Homocysteine + Succinate (R01288, EC 2.5.1.48). Catalysed by cystathionine gamma-synthase: QQS42_12185, QQS42_02795, QQS42_03775.
- Thiosulfate => Sulfite. Thiosulfate + Cyanide ion <=> Sulfite + Thiocyanate (R01931, EC 2.8.1.1). Catalysed by thiosulfate/3-mercaptopyruvate sulfurtransferase: QQS42_06195, QQS42_10265.
- L-Homoserine => O-Succinyl-L-homoserine. Succinyl-CoA + L-Homoserine <=> CoA + O-Succinyl-L-homoserine (R01777, EC 2.3.1.46). Catalysed by homoserine O-acetyltransferase/O-succinyltransferase: QQS42_04690.
- Alkanesulfonate => Sulfite. Alkanesulfonate + Reduced FMN + Oxygen <=> Aldehyde + FMN + Sulfite + H2O (R07210, EC 1.14.14.5). Catalysed by FMN reductase: QQS42_03325.
- Methanesulfonic acid => Sulfite. Methanesulfonic acid + Reduced FMN + Oxygen <=> FMN + Sulfite + H2O + Formaldehyde (R10206, EC 1.14.14.34, 1.14.14.5). Catalysed by FMN reductase: QQS42_03325.

## Other genes on the map
- QQS42_09255: ABC transporter substrate-binding protein [K15553]
- QQS42_01375: aliphatic sulfonate ABC transporter substrate-binding protein [K15553]
- QQS42_09245: ABC transporter permease [K15554]
- QQS42_01370: ABC transporter permease [K15554]
- QQS42_09250: ABC transporter ATP-binding protein [K15555; EC 7.6.2.14]
- QQS42_01380: ABC transporter ATP-binding protein [K15555; EC 7.6.2.14]

## Modules complete in this genome
- Cysteine biosynthesis, serine => cysteine (M00021)
